One carbon pool by folate in Ornithorhynchus anatinus
Subsystem of Path2Models BMID000000141074, a genome-scale metabolic model of Ornithorhynchus anatinus. It holds 28 reactions and 14 genes.
The model assigns no subsystems; reactions are grouped by the KEGG pathway of their KEGG reaction, so a group may be only a fragment of its pathway. Arrows are two-way because the pipeline did not curate directions.

1. 5,10-Methylenetetrahydrofolate:dUMP C-methyltransferase, EC 2.1.1.45
   (6R)-5,10-methylenetetrahydrofolate + dUMP <-> dTMP + dihydrofolate(2-)  (intracellular)
   Genes: TYMS

2. 5,6,7,8-tetrahydrofolate:NAD+ oxidoreductase, EC 1.5.1.3
   H(+) + NADH(2-) + dihydrofolate(2-) <-> (6S)-5,6,7,8-tetrahydrofolate + NAD(+)  (intracellular)
   Genes: DHFR

3. 5,10-methylenetetrahydrofolate:NAD+ oxidoreductase, EC 1.5.1.15, 1.5.1.5
   (6R)-5,10-methylenetetrahydrofolate + NAD(+) <-> NADH(2-) + (6R)-5,10-methenyltetrahydrofolate  (intracellular)
   Genes: MTHFD2

4. R04326, EC 2.1.2.2
   H2O + N(1)-(5-phospho-D-ribosyl)glycinamide(1-) + (6R)-5,10-methenyltetrahydrofolate <-> 2 H(+) + N(2)-formyl-N(1)-(5-phospho-D-ribosyl)glycinamide(2-) + (6S)-5,6,7,8-tetrahydrofolate  (intracellular)
   Genes: GART

5. 10-Formyltetrahydrofolate:5'-phosphoribosylglycinamide formyltransferase, EC 2.1.2.2
   H(+) + N(2)-formyl-N(1)-(5-phospho-D-ribosyl)glycinamide(2-) + (6S)-5,6,7,8-tetrahydrofolate <-> 10-formyltetrahydrofolate(2-) + N(1)-(5-phospho-D-ribosyl)glycinamide(1-)  (intracellular)
   Genes: GART or MTHFD1L or ATIC

6. 10-Formyltetrahydrofolate:5'-phosphoribosyl-5-amino-4-imidazolecarboxamide formyltransferase, EC 2.1.2.3
   10-formyltetrahydrofolate(2-) + 5-amino-1-(5-phospho-D-ribosyl)imidazole-4-carboxamide(2-) <-> 5-formamido-1-(5-phospho-D-ribosyl)imidazole-4-carboxamide(2-) + (6S)-5,6,7,8-tetrahydrofolate  (intracellular)
   Genes: ATIC or MTHFD1L or GART

7. 5,10-Methylenetetrahydrofolate:glycine hydroxymethyltransferase, EC 2.1.2.1
   (6R)-5,10-methylenetetrahydrofolate + H2O + glycine <-> L-serine + (6S)-5,6,7,8-tetrahydrofolate  (intracellular)
   Genes: SHMT1 or AMT

8. S-aminomethyldihydrolipoylprotein:(6S)-tetrahydrofolate aminomethyltransferase (ammonia-forming), EC 2.1.2.10
   NH4(+) + dihydrolipoylprotein + (6R)-5,10-methylenetetrahydrofolate <-> (6S)-5,6,7,8-tetrahydrofolate + S(8)-aminomethyldihydrolipoylprotein  (intracellular)
   Genes: AMT or SHMT1

9. 5-Formiminotetrahydrofolate:L-glutamate N-formiminotransferase, EC 2.1.2.5, 4.3.1.4
   L-glutamate + 5-formimidoyltetrahydrofolate(2-) <-> N-formimidoyl-L-glutamate(1-) + (6S)-5,6,7,8-tetrahydrofolate  (intracellular)
   Genes: FTCD

10. 5,6,7,8-tetrahydrofolate:NADP+ oxidoreductase, EC 1.5.1.3
   H(+) + dihydrofolate(2-) + NADPH <-> NADP(+) + (6S)-5,6,7,8-tetrahydrofolate  (intracellular)
   Genes: DHFR

11. dihydrofolate:NADP+ oxidoreductase, EC 1.5.1.3
   H(+) + NADPH + folate <-> dihydrofolate(2-) + NADP(+)  (intracellular)
   Genes: DHFR

12. dihydrofolate:NAD+ oxidoreductase, EC 1.5.1.3
   H(+) + NADH(2-) + folate <-> dihydrofolate(2-) + NAD(+)  (intracellular)
   Genes: DHFR

13. 5-methyltetrahydrofolate:NAD+ oxidoreductase, EC 1.5.1.20
   H(+) + NADH(2-) + (6R)-5,10-methylenetetrahydrofolate <-> 5-methyltetrahydrofolate(2-) + NAD(+)  (intracellular)
   Genes: MTHFR

14. 5-methyltetrahydrofolate:NADP+ oxidoreductase, EC 1.5.1.20, 1.7.99.5
   H(+) + (6R)-5,10-methylenetetrahydrofolate + NADPH <-> 5-methyltetrahydrofolate(2-) + NADP(+)  (intracellular)
   Genes: MTHFR

15. 5-Methyltetrahydrofolate:L-homocysteine S-methyltransferase, EC 2.1.1.13, 2.1.1.14
   L-methionine zwitterion + (6S)-5,6,7,8-tetrahydrofolate <-> homocysteine zwitterion + 5-methyltetrahydrofolate(2-)  (intracellular)
   Genes: LOC100088080

16. 5-methyltetrahydrofolate:ferredoxin oxidoreductase, EC 1.5.7.1
   2 H(+) + 2 reduced ferredoxin + (6R)-5,10-methylenetetrahydrofolate <-> 2 oxidized ferredoxin + 5-methyltetrahydrofolate(2-)  (intracellular)
   Genes: MTHFR

17. 10-formyltetrahydrofolate:NADP+ oxidoreductase, EC 1.5.1.6
   H2O + 10-formyltetrahydrofolate(2-) + NADP(+) <-> H(+) + CO(2) + NADPH + (6S)-5,6,7,8-tetrahydrofolate  (intracellular)
   Genes: ALDH1L2

18. 5-Formyltetrahydrofolate:L-glutamate N-formiminotransferase, EC 2.1.2.5
   H(+) + N-formyl-L-glutamate(2-) + (6S)-5,6,7,8-tetrahydrofolate <-> L-glutamate + 5-Formyltetrahydrofolate  (intracellular)
   Genes: FTCD

19. 5-Formyltetrahydrofolate cyclo-ligase (ADP-forming), EC 6.3.3.2
   H(+) + ATP + 5-Formyltetrahydrofolate <-> H(+) + (6R)-5,10-methenyltetrahydrofolate + ADP + phosphate  (intracellular)
   Genes: 100085886

20. 5-Formiminotetrahydrofolate ammonia-lyase (cyclizing), EC 4.3.1.4
   2 H(+) + 5-formimidoyltetrahydrofolate(2-) <-> NH4(+) + (6R)-5,10-methenyltetrahydrofolate  (intracellular)
   Genes: FTCD

21. 5,10-Methenyltetrahydrofolate 5-hydrolase (decyclizing), EC 3.5.4.9, 6.3.4.3
   H2O + (6R)-5,10-methenyltetrahydrofolate <-> H(+) + 10-formyltetrahydrofolate(2-)  (intracellular)
   Genes: MTHFD2

22. 10-Formyltetrahydrofolate:L-methionyl-tRNA N-formyltransferase, EC 2.1.2.9
   (6S)-5,6,7,8-tetrahydrofolate + N-formylmethionyl-tRNA(fMet) <-> 10-formyltetrahydrofolate(2-) + Met-tRNA(Met)  (intracellular)
   Genes: MTFMT

23. Formate:tetrahydrofolate ligase (ADP-forming), EC 3.5.4.9, 6.3.4.3
   ATP + formate + (6S)-5,6,7,8-tetrahydrofolate <-> 10-formyltetrahydrofolate(2-) + ADP + phosphate  (intracellular)
   Genes: MTHFD1L or GART or ATIC

24. S-Aminomethyldihydrolipoylprotein:(6S)-tetrahydrofolate aminomethyltransferase (ammonia-forming), EC 2.1.2.10
   H2O + (6R)-5,10-methenyltetrahydrofolate <-> H(+) + 5-Formyltetrahydrofolate  (intracellular)
   Genes: AMT

25. 5,10-methylenetetrahydrofolate:NADP+ oxidoreductase, EC 1.5.1.5
   (6R)-5,10-methylenetetrahydrofolate + NADP(+) <-> (6R)-5,10-methenyltetrahydrofolate + NADPH  (intracellular)
   Genes: MTHFD2

26. 5,6,7,8-tetrahydrofolate:NAD+ oxidoreductase, EC 1.5.1.3
   2 H(+) + 2 NADH(2-) + folate <-> (6S)-5,6,7,8-tetrahydrofolate + 2 NAD(+)  (intracellular)
   Genes: DHFR

27. 5,6,7,8-tetrahydrofolate:NADP+ oxidoreductase, EC 1.5.1.3
   2 H(+) + 2 NADPH + folate <-> 2 NADP(+) + (6S)-5,6,7,8-tetrahydrofolate  (intracellular)
   Genes: DHFR

28. 5,10-Methylenetetrahydrofolate:D-alanine 2-hydroxymethyltransferase, EC 2.1.2.7
   D-alanine zwitterion + (6R)-5,10-methylenetetrahydrofolate + H2O <-> 2-methylserine zwitterion + (6S)-5,6,7,8-tetrahydrofolate  (intracellular)
   Genes: SHMT1 or AMT